A KEGG organism pathway
Organism: Myroides profundi (Prokaryotes > Bacteria > Bacteroidota > Myroides)
The steps and any description are KEGG's general ones. This genome's genes are matched to them by orthology.

## Reactions
- UDP-alpha-D-galactose <=> UDP-glucose. UDP-glucose <=> UDP-alpha-D-galactose (R00291, EC 5.1.3.2). Catalysed by UDP-glucose 4-epimerase: MPR_2120.
- D-Tagatose 6-phosphate <=> D-Tagatose 1,6-bisphosphate. D-Tagatose 6-phosphate + ATP <=> D-Tagatose 1,6-bisphosphate + ADP (R03236, EC 2.7.1.11). Catalysed by 6-phosphofructokinase 1: MPR_1397.
- D-Tagatose 6-phosphate <=> D-Tagatose 1,6-bisphosphate. CTP + D-Tagatose 6-phosphate <=> CDP + D-Tagatose 1,6-bisphosphate (R03237, EC 2.7.1.11). Catalysed by 6-phosphofructokinase 1: MPR_1397.
- D-Tagatose 6-phosphate <=> D-Tagatose 1,6-bisphosphate. UTP + D-Tagatose 6-phosphate <=> UDP + D-Tagatose 1,6-bisphosphate (R03238, EC 2.7.1.11). Catalysed by 6-phosphofructokinase 1: MPR_1397.
- D-Tagatose 6-phosphate <=> D-Tagatose 1,6-bisphosphate. ITP + D-Tagatose 6-phosphate <=> IDP + D-Tagatose 1,6-bisphosphate (R03239, EC 2.7.1.11). Catalysed by 6-phosphofructokinase 1: MPR_1397.
- D-Glucose 1-phosphate <=> alpha-D-Glucose 6-phosphate (R00959, EC 5.4.2.2). Catalysed by phosphoglucomutase: MPR_2785.

This pathway is Galactose metabolism - Myroides profundi.
KEGG pathway mpw00052
Class: Metabolism > Carbohydrate metabolism
